Organism: Serratia ficaria. Proteins placed by automatic annotation (unreviewed entries).

Sub-pathway: IMP from hypoxanthine
Step 1 of 1: hypoxanthine phosphoribosyltransferase (EC 2.4.2.8). Genes: hpt (SAMEA4384070_04118, A0A240CCK8)
  GMP + diphosphate = guanine + 5-phospho-alpha-D-ribose 1-diphosphate [RHEA:25424]
  IMP + diphosphate = hypoxanthine + 5-phospho-alpha-D-ribose 1-diphosphate [RHEA:17973]

Sub-pathway: IMP from inosine
Step 1 of 1: inosine kinase (EC 2.7.1.73). Genes: gsk (SAMEA4384070_01171, A0A240BJ83)
  guanosine + ATP = GMP + ADP + H(+) [RHEA:27710]
  inosine + ATP = IMP + ADP + H(+) [RHEA:21140]

Pathway: IMP biosynthesis via salvage pathway (purine metabolism) in Serratia ficaria.
